Carotenoid biosynthesis - Pelodictyon luteolum
KEGG pathway plt00906
Organism: Pelodictyon luteolum (Prokaryotes > Bacteria > Chlorobiota > Pelodictyon)
Derived from the reference map by orthology, which does not show that the pathway is active here.
Class: Metabolism > Metabolism of terpenoids and polyketides

## Lycopene biosynthesis, geranylgeranyl-PP => lycopene (module M00097, partly present)
1) Geranylgeranyl diphosphate => Prephytoene diphosphate. 2 Geranylgeranyl diphosphate <=> Diphosphate + Prephytoene diphosphate (R02065, EC 2.5.1.32). Catalysed by 15-cis-phytoene synthase: Plut_1356.
2) Prephytoene diphosphate => 15-cis-Phytoene. Prephytoene diphosphate <=> Diphosphate + 15-cis-Phytoene (R04218, EC 2.5.1.32). Catalysed by 15-cis-phytoene synthase: Plut_1356.
3) 15-cis-Phytoene => 15,9'-dicis-Phytofluene. 15-cis-Phytoene + Plastoquinone <=> 15,9'-dicis-Phytofluene + Plastoquinol (R09653, EC 1.3.5.5). Catalysed by 15-cis-phytoene desaturase: Plut_1283.
4) 15,9'-dicis-Phytofluene => 9,15,9'-tricis-zeta-Carotene. 15,9'-dicis-Phytofluene + Plastoquinone <=> 9,15,9'-tricis-zeta-Carotene + Plastoquinol (R09654, EC 1.3.5.5). Catalysed by 15-cis-phytoene desaturase: Plut_1283.
5) 9,15,9'-tricis-zeta-Carotene => 9,9'-dicis-zeta-Carotene. Reaction R09655. No gene is listed for this step.
6) 9,9'-dicis-zeta-Carotene => 7,9,9'-tricis-Neurosporene. 9,9'-dicis-zeta-Carotene + Quinone <=> 7,9,9'-tricis-Neurosporene + Hydroquinone (R09656, EC 1.3.5.6). Catalysed by zeta-carotene desaturase: Plut_1415.
7) 7,9,9'-tricis-Neurosporene => 7,9,7',9'-tetracis-Lycopene. 7,9,9'-tricis-Neurosporene + Quinone <=> 7,9,7',9'-tetracis-Lycopene + Hydroquinone (R09658, EC 1.3.5.6). Catalysed by zeta-carotene desaturase: Plut_1415.
8) 7,9,7',9'-tetracis-Lycopene <=> Lycopene (R07512, EC 5.2.1.13). Catalysed by prolycopene isomerase: Plut_0626.
9) From the product of step 2: 15-cis-Phytoene => all-trans-Phytofluene. Reaction R09692. No gene is listed for this step.
10) all-trans-Phytofluene => all-trans-zeta-Carotene. all-trans-Phytofluene + Acceptor <=> all-trans-zeta-Carotene + Reduced acceptor (R04787, EC 1.3.5.5). Catalysed by 15-cis-phytoene desaturase: Plut_1283.
11) all-trans-zeta-Carotene => all-trans-Neurosporene. all-trans-zeta-Carotene + Reduced acceptor + Oxygen <=> all-trans-Neurosporene + 2 H2O + Acceptor (R04798, EC 1.3.5.6). Catalysed by zeta-carotene desaturase: Plut_1415.
12) all-trans-Neurosporene => Lycopene. all-trans-Neurosporene + Reduced acceptor + Oxygen <=> Lycopene + Acceptor + 2 H2O (R04800, EC 1.3.5.6). Catalysed by zeta-carotene desaturase: Plut_1415.

## Zeaxanthin biosynthesis, lycopene => beta-carotene => zeaxanthin (module M01045, partly present)
1) Lycopene <=> gamma-Carotene (R05341, EC 5.5.1.19). Catalysed by lycopene cyclase CruA: Plut_1700.
2) gamma-Carotene <=> beta-Carotene (R03824, EC 5.5.1.19). Catalysed by lycopene cyclase CruA: Plut_1700.
3) beta-Carotene => beta-Cryptoxanthin. Reaction R07558. No gene is listed for this step.
4) beta-Cryptoxanthin => Zeaxanthin. Reaction R07559. No gene is listed for this step.

## Further reactions
* Lycopene => 1-Hydroxy-1,2-dihydrolycopene. Lycopene + H2O <=> 1-Hydroxy-1,2-dihydrolycopene (R07519, EC 4.2.1.131). Catalysed by carotenoid 1,2-hydratase: Plut_1720.
* Anhydrorhodovibrin => Rhodovibrin. Anhydrorhodovibrin + H2O <=> Rhodovibrin (R07522, EC 4.2.1.131). Catalysed by carotenoid 1,2-hydratase: Plut_1720.
* gamma-Carotene => 1'-Hydroxy-gamma-carotene. gamma-Carotene + H2O <=> 1'-Hydroxy-gamma-carotene (R07516, EC 4.2.1.131). Catalysed by carotenoid 1,2-hydratase: Plut_1720.
* Prephytoene diphosphate => 15-cis-Phytoene. Prephytoene diphosphate <=> all-trans-Phytoene + Diphosphate (R07270, EC 2.5.1.32). Catalysed by 15-cis-phytoene synthase: Plut_1356.
* 15-cis-Phytoene => all-trans-Phytofluene. all-trans-Phytoene + Acceptor <=> all-trans-Phytofluene + Reduced acceptor (R04786, EC 1.3.5.5). Catalysed by 15-cis-phytoene desaturase: Plut_1283.
* all-trans-Neurosporene => Chloroxanthin. all-trans-Neurosporene + H2O <=> Chloroxanthin (R07532, EC 4.2.1.131). Catalysed by carotenoid 1,2-hydratase: Plut_1720.
* Spheroidene => Hydroxyspheroidene. Spheroidene + H2O <=> Hydroxyspheroidene (R07536, EC 4.2.1.131). Catalysed by carotenoid 1,2-hydratase: Plut_1720.
* Spheroidenone => Hydroxyspheroidenone. Spheroidenone + H2O <=> Hydroxyspheroidenone (R07539, EC 4.2.1.131). Catalysed by carotenoid 1,2-hydratase: Plut_1720.
* 3,4-Dihydroanhydrorhodovibrin => 3',4'-Dihydrorhodovibrin. 3,4-Dihydroanhydrorhodovibrin + H2O <=> 3',4'-Dihydrorhodovibrin (R07528, EC 4.2.1.131). Catalysed by carotenoid 1,2-hydratase: Plut_1720.
* gamma-Carotene => Chlorobactene. gamma-Carotene + 2 Acceptor <=> Chlorobactene + 2 Reduced acceptor (R07541, EC 1.3.99.39). Catalysed by carotenoid phi-ring synthase / carotenoid chi-ring synthase: Plut_0435.
* Chlorobactene => Hydroxychlorobactene. Chlorobactene + H2O <=> Hydroxychlorobactene (R07543, EC 4.2.1.131). Catalysed by carotenoid 1,2-hydratase: Plut_1720.
* Hydroxychlorobactene <=> Hydroxychlorobactene glucoside (R07544). Catalysed by chlorobactene glucosyltransferase: Plut_0242.
* Hydroxychlorobactene glucoside <=> Hydroxychlorobactene glucoside ester (R07545). Catalysed by chlorobactene lauroyltransferase: Plut_1188.
* 1'-Hydroxy-gamma-carotene <=> 1'-Hydroxy-gamma-carotene glucoside (R07546). Catalysed by chlorobactene glucosyltransferase: Plut_0242.
* 1'-Hydroxy-gamma-carotene glucoside <=> 1'-Hydroxy-gamma-carotene glucoside ester (R07547). Catalysed by chlorobactene lauroyltransferase: Plut_1188.
* beta-Carotene => beta-Isorenieratene. beta-Carotene + 2 Acceptor <=> beta-Isorenieratene + 2 Reduced acceptor (R07857, EC 1.3.99.39). Catalysed by carotenoid phi-ring synthase / carotenoid chi-ring synthase: Plut_0435.
* beta-Isorenieratene => Isorenieratene. beta-Isorenieratene + 2 Acceptor <=> Isorenieratene + 2 Reduced acceptor (R07858, EC 1.3.99.39). Catalysed by carotenoid phi-ring synthase / carotenoid chi-ring synthase: Plut_0435.
